L-proline degradation into L-glutamate in Leptobacterium flavescens

Class: Amino-acid degradation. Proteins placed by automatic annotation (unreviewed entries).

Sub-pathway: L-glutamate from L-proline
Step 2 of 2: L-glutamate gamma-semialdehyde dehydrogenase (EC 1.2.1.88). Genes: pruA (GWK08_03115, A0A6P0UKK0)
  L-glutamate 5-semialdehyde + NAD(+) + H2O = L-glutamate + NADH + 2 H(+) [RHEA:30235]
